Gut microbiome atlas model msp_1065: Fructose and mannose metabolism
Organism: unclassified Veillonellaceae (metagenomic species pangenome msp_1065)
4 reactions.
The model file names no subsystems; reactions are grouped by the subsystem or pathway that their identifiers have in BiGG, VMH, KEGG or MetaCyc, so a group may be only a fragment of its pathway.

1. D-Fructose 1-phosphate D-glyceraldehyde-3-phosphate-lyase (rxn01870), EC 4.1.2.13
   D-fructose-1-phosphate => Glycerone-phosphate + D-Glyceraldehyde  (cytosol)

2. L-Rhamnofuranose:NAD+ 1-oxidoreductase (rxn02770), EC 1.1.1.173
   NAD + L-Rhamnofuranose <=> NADH + H+ + L-Rhamno-1,4-lactone  (cytosol)

3. Protein-N(pai)-phosphohistidine:sugar N(pai)-phosphotransferase (rxn06201), EC 2.7.1.69
   H+ + D-Mannose + Protein N-pros-phosphohistidine => D-mannose-6-phosphate + Protein histidine  (cytosol)

4. D-Mannose 6-phosphate 1,6-phosphomutase (rxn01329), EC 5.4.2.8
   D-mannose-6-phosphate <=> D-Mannose1-phosphate  (cytosol)